XMP biosynthesis via de novo pathway in Stieleria bergensis

Class: Purine metabolism. Proteins placed by automatic annotation (unreviewed entries).

Sub-pathway: XMP from IMP
Step 1 of 1: IMP dehydrogenase (EC 1.1.1.205). Genes: guaB (SV7mr_53170, A0A517T328)
  IMP + NAD(+) + H2O = XMP + NADH + H(+) [RHEA:11708]
